One subsystem of Gut microbiome atlas model msp_0769, a genome-scale metabolic model of Agathobaculum butyriciproducens (metagenomic species pangenome msp_0769): 5 reactions.
The model file names no subsystems; reactions are grouped by the subsystem or pathway that their identifiers have in BiGG, VMH, KEGG or MetaCyc, so a group may be only a fragment of its pathway.

- L-Glutamine + Chorismate -> L-Glutamate + ADC in the cytosol. chorismate:L-glutamine aminotransferase (EC 2.6.1.85), no gene assigned.
- ATP + L-Glutamate + Tetrahydrofolate -> ADP + Phosphate + H+ + THF-L-glutamate in the cytosol. Tetrahydrofolate:L-glutamate gamma-ligase (ADP-forming) (EC 6.3.2.17), no gene assigned.
- ATP + L-Glutamate + Dihydropteroate -> ADP + Phosphate + H+ + Dihydrofolate in the cytosol. 7,8-dihydropteroate:L-glutamate ligase (ADP-forming) (EC 6.3.2.12, 6.3.2.17), no gene assigned.
- 7,8-Dihydroneopterin 3'-triphosphate <-> H+ + Triphosphate + 6-Pyruvoyltetrahydropterin in the cytosol. 2-Amino-4-hydroxy-6-(erythro-1,2,3-trihydroxypropyl) (EC 4.2.3.12), no gene assigned.
- 3 H2O + 7,8-Dihydroneopterin 3'-triphosphate -> 3 Phosphate + 3 H+ + Dihydroneopterin in the cytosol. 2-Amino-4-hydroxy-6-(erythro-1,2,3-trihydroxypropyl) (EC 3.1.3.1), no gene assigned.

Subsystem: Folate biosynthesis